Coenzyme metabolism > tetrahydrofolate metabolism > dihydrofolate reductase
Oryza sativa ssp. japonica, MapMan bin assignment (PLAZA 5.0)

Identifier: 7.5.5
Parent bin: Coenzyme metabolism > tetrahydrofolate metabolism

Genes assigned to this bin (3):
- Os11g0615250
- LOC4350527 (bifunctional dihydrofolate reductase-thymidylate synthase)
- LOC9271078 (putative bifunctional dihydrofolate reductase-thymidylate synthase)
